EMBL GEMs Brevundimonas aveniformis DSM 17977: Lysine metabolism
Organism: Brevundimonas aveniformis DSM 17977
16 reactions and 7 genes.
The model file names no subsystems; reactions are grouped by the subsystem or pathway that their identifiers have in BiGG, VMH, KEGG or MetaCyc, so a group may be only a fragment of its pathway.

- L-Lysine + O2 -> CO2 + H+ + H2O + 5-Aminopentanamide in the cytosol. Lysine oxygenase (EC 1.13.12.2), no gene assigned.
- H2O + 5-Aminopentanamide -> 5-Aminopentanoate + Ammonia in the cytosol. APENTAMAH (EC 3.5.1.30), no gene assigned.
- 2-Oxoglutarate + 5-Aminopentanoate <-> L-Glutamate + 5-Oxopentanoate in the cytosol. 5-aminopentanoate:2-oxoglutarate aminotransferase (EC 2.6.1.48), encoded by WP_029085879.1.
- L-Glutamate + 2 Oxoadipate <-> 2-Oxoglutarate + L 2 Aminoadipate in the cytosol. 2 aminoadipate transaminase (EC 2.6.1.39), no gene assigned.
- 2-Oxoglutarate + D-Lysine <-> D-Glutamate + 6-Amino-2-oxohexanoate in the cytosol. D Lysine2 oxoglutarate aminotransferase, no gene assigned.
- 6-Amino-2-oxohexanoate <-> H2O + Delta1-Piperideine-2-carboxylate in the cytosol. PPD2CSPp spontaneous cyclization reaction, no gene assigned.
- H+ + NADPH + Delta1-Piperideine-2-carboxylate -> NADP+ + L-Pipecolate in the cytosol. L PipecolateNADP 2 oxidoreductase (EC 1.5.1.21), no gene assigned.
- O2 + L-Pipecolate -> H+ + Hydrogen peroxide + 2,3,4,5-Tetrahydropyridine-2-carboxylate in the cytosol. L Pipecolateoxygen 1 6 oxidoreductase (EC 1.5.3.7), no gene assigned.
- H+ + H2O + 2,3,4,5-Tetrahydropyridine-2-carboxylate <-> L 2 Aminoadipate 6 semialdehyde in the cytosol. AAPSAS (EC 1.2.1.31, 1.4.1.18), no gene assigned.
- H2O + NAD+ + L 2 Aminoadipate 6 semialdehyde -> 2 H+ + NADH + L 2 Aminoadipate in the cytosol. L-aminoadipate-semialdehyde dehydrogenase (NADH) (EC 1.2.1.31), encoded by WP_029087895.1.
- H2O + NAD+ + 5-Oxopentanoate -> 2 H+ + NADH + Glutarate in the cytosol. Glutarate-semialdehyde:NAD+ oxidoreductase (EC 1.2.1.20), encoded by WP_029085928.1.
- ATP + CoA + Glutarate -> ADP + Phosphate + Glutaryl-CoA in the cytosol. Glutaryl-CoA synthetase (EC 6.2.1.6), encoded by WP_029086443.1.
- FAD + H+ + Glutaryl-CoA -> Crotonoyl-CoA + CO2 + FADH2 in the cytosol. Glutaryl-CoA dehydrogenase (citosol) (EC 1.3.99.7), encoded by WP_029086228.1.
- L-Lysine <-> D-Lysine in the cytosol. Lysine racemase (EC 5.1.1.9), no gene assigned.
- H+ + 2 Oxoadipate + Lipoamide -> CO2 + S-Glutaryldihydrolipoamide in the cytosol. 2 Oxoadipatelipoamde 2 oxidoreductase decarboxylating and acceptor succinylating (EC 1.2.4.2), encoded by WP_029086447.1.
- CoA + S-Glutaryldihydrolipoamide -> Dihydrolipoamide + Glutaryl-CoA in the cytosol. Glutaryl CoAdihydrolipoamide S succinyltransferase (EC 2.3.1.61), encoded by WP_029086446.1.